# ErbB signaling pathway - Arvicanthis niloticus (African grass rat)
KEGG pathway anu04012
Organism: Arvicanthis niloticus (African grass rat) (Eukaryotes > Animals > Mammals > Rodents)
The steps and any description are KEGG's general ones. This genome's genes are matched to them by orthology.
Class: Environmental Information Processing > Signal transduction

The ErbB family of receptor tyrosine kinases (RTKs) couples binding of extracellular growth factor ligands to intracellular signaling pathways regulating diverse biologic responses, including proliferation, differentiation, cell motility, and survival. Ligand binding to the four closely related members of this RTK family -epidermal growth factor receptor (EGFR, also known as ErbB-1 or HER1), ErbB-2 (HER2), ErbB-3 (HER3), and ErbB-4 (HER4)-induces the formation of receptor homo- and heterodimers and the activation of the intrinsic kinase domain, resulting in phosphorylation on specific tyrosine residues (pY) within the cytoplasmic tail. Signaling effectors containing binding pockets for pY-containing peptides are recruited to activated receptors and induce the various signaling pathways. The Shc- and/or Grb2-activated mitogen-activated protein kinase (MAPK) pathway is a common target downstream of all ErbB receptors. Similarly, the phosphatidylinositol-3-kinase (PI-3K) pathway is directly or indirectly activated by most ErbBs. Several cytoplasmic docking proteins appear to be recruited by specific ErbB receptors and less exploited by others. These include the adaptors Crk, Nck, the phospholipase C gamma (PLCgamma), the intracellular tyrosine kinase Src, or the Cbl E3 ubiquitin protein ligase.

[Interactions and regulation (reference wiring, genes placed by orthology)]
Egf activates Egfr.
Egfr activates Plcg1/Plcg2, 117710476 [STAT5A]/117710053 [STAT5B], Crk/Crkl and Shc1 group (Shc1, Shc2, Shc3, Shc4) by phosphorylation.
Egfr activates Src and Grb2.
Plcg1/Plcg2 is linked to Camk2g group (Camk2g, Camk2d, Camk2b, Camk2a) via D-myo-Inositol 1,4,5-trisphosphate.
Plcg1/Plcg2 is linked to Prkca/Prkcb/Prkcg via Diacylglycerol.
Src activates Ptk2 by phosphorylation.
Crk/Crkl activates Abl1/Abl2.
Shc1 group activates Grb2.
Grb2 activates Sos2/Sos1.
Sos2/Sos1 activates Hras/Kras/Nras.
Hras/Kras/Nras activates Braf/Raf1/Araf.
Braf/Raf1/Araf activates Map2k1/Map2k2 by phosphorylation.
Map2k1/Map2k2 activates Mapk3/Mapk1 by phosphorylation.
Mapk3/Mapk1 activates Myc group (Myc, 117695826 [MYC], 117695848 [MYC], 117696009 [MYC], 143437312 [MYC], 143437314 [MYC]) and Elk1 by phosphorylation.
Grb2 activates Gab1.
Gab1 activates Pik3cb group (Pik3cb, Pik3ca, Pik3cd, Pik3r3, Pik3r2, Pik3r1).
Pik3cb group is linked to Akt1/Akt2/Akt3 via Phosphatidylinositol-3,4,5-trisphosphate.
Akt1/Akt2/Akt3 activates Mtor by phosphorylation.
Akt1/Akt2/Akt3 inhibits Bad, Gsk3b, Cdkn1b and Cdkn1a by phosphorylation.
Mtor activates Rps6kb1/Rps6kb2 by phosphorylation.
Mtor inhibits Eif4ebp1 by phosphorylation.
Egfr activates Plcg1/Plcg2, Cbl/Cblb, 117710476 [STAT5A]/117710053 [STAT5B] and Crk/Crkl by phosphorylation.
Egfr activates Src and Grb2.
Egfr acts indirectly on Nck1.
Nck1 activates Pak1 group (Pak1, Pak2, Pak3, Pak4, Pak5, Pak6).
Pak1 group acts indirectly on Map2k4/Map2k7.
Map2k4/Map2k7 activates Mapk8/Mapk9 by phosphorylation.
Mapk8/Mapk9 activates Jun and Elk1 by phosphorylation.
Tgfa activates Egfr.
Areg activates Egfr.
Btc activates Egfr and Erbb4.
Erbb4 activates Shc1 group by phosphorylation.
Erbb4 activates Grb2 and Pik3cb group.
Erbb4 activates 117710476 [STAT5A]/117710053 [STAT5B] by phosphorylation.
Hbegf activates Egfr and Erbb4.
Ereg activates Egfr and Erbb4.
Erbb2 activates Shc1 group by phosphorylation.
Erbb2 activates Grb2.
Nrg1 activates Erbb3 and Erbb4.
Erbb3 activates Pik3cb group.
Nrg2 activates Erbb3 and Erbb4.
The complex of Erbb3 + Erbb2 activates Shc1 group by phosphorylation.
The complex of Erbb3 + Erbb2 activates Grb2.
Nrg3 activates Erbb4.
The complex of Erbb4 + Erbb2 activates Shc1 group by phosphorylation.
The complex of Erbb4 + Erbb2 activates Grb2 and Pik3cb group.

[Genes]
Pik3cb (117693421): phosphatidylinositol 4,5-bisphosphate 3-kinase catalytic subunit beta isoform [K00922; EC 2.7.1.153]
Pik3ca (117706649): phosphatidylinositol 4,5-bisphosphate 3-kinase catalytic subunit alpha isoform [K00922; EC 2.7.1.153]
Pik3cd (117708986): phosphatidylinositol 4,5-bisphosphate 3-kinase catalytic subunit delta isoform isoform X1 [K00922; EC 2.7.1.153]
Plcg1 (117703352): 1-phosphatidylinositol 4,5-bisphosphate phosphodiesterase gamma-1 [K01116; EC 3.1.4.11]
Bad (117706557): bcl2-associated agonist of cell death isoform X1 [K02158]
Pik3r3 (117708961): phosphatidylinositol 3-kinase regulatory subunit gamma isoform X1 [K02649]
Pik3r2 (117721973): phosphatidylinositol 3-kinase regulatory subunit beta isoform X1 [K02649]
Pik3r1 (117723761): phosphatidylinositol 3-kinase regulatory subunit alpha isoform X2 [K02649]
Prkca (117709948): protein kinase C alpha type isoform X1 [K02677; EC 2.7.11.13]
Hras (117706664): GTPase HRas isoform X1 [K02833]
Gsk3b (117718295): glycogen synthase kinase-3 beta isoform X1 [K03083; EC 2.7.11.26]
Sos2 (117716781): son of sevenless homolog 2 isoform X1 [K03099]
Sos1 (117716983): son of sevenless homolog 1 isoform X1 [K03099]
Egf (117707556): pro-epidermal growth factor isoform X1 [K04357]
Egfr (117712744): epidermal growth factor receptor [K04361; EC 2.7.10.1]
Grb2 (117711195): growth factor receptor-bound protein 2 [K04364]
Braf (117721084): serine/threonine-protein kinase B-raf isoform X10 [K04365; EC 2.7.11.1]
Raf1 (117715476): RAF proto-oncogene serine/threonine-protein kinase isoform X2 [K04366; EC 2.7.11.1]
Map2k1 (117699009): dual specificity mitogen-activated protein kinase kinase 1 [K04368; EC 2.7.12.2]
Map2k1 (143439404): dual specificity mitogen-activated protein kinase kinase 1 [K04368; EC 2.7.12.2]
Map2k2 (117696143): dual specificity mitogen-activated protein kinase kinase 2 isoform X1 [K04369; EC 2.7.12.2]
Map2k2 (143435803): dual specificity mitogen-activated protein kinase kinase 2 isoform X1 [K04369; EC 2.7.12.2]
Mapk3 (117693439): mitogen-activated protein kinase 3 [K04371; EC 2.7.11.24]
Mapk1 (117717711): mitogen-activated protein kinase 1 [K04371; EC 2.7.11.24]
Elk1 (117694184): ETS domain-containing protein Elk-1 [K04375]
117695826: Myc proto-oncogene protein [K04377]
117695848: Myc proto-oncogene protein [K04377]
117696009: myc proto-oncogene protein-like [K04377]
Myc (117719150): myc proto-oncogene protein [K04377]
143437312: myc proto-oncogene protein-like [K04377]
143437314: myc proto-oncogene protein-like [K04377]
Pak1 (117715539): serine/threonine-protein kinase PAK 1 [K04409; EC 2.7.11.1]
Pak2 (117717699): serine/threonine-protein kinase PAK 2 [K04410; EC 2.7.11.1]
Map2k4 (117710639): dual specificity mitogen-activated protein kinase kinase 4 isoform X1 [K04430; EC 2.7.12.2]
Map2k7 (117697775): dual specificity mitogen-activated protein kinase kinase 7 isoform X1 [K04431; EC 2.7.12.2]
Map2k7 (143438140): dual specificity mitogen-activated protein kinase kinase 7 isoform X1 [K04431; EC 2.7.12.2]
Crk (117710148): adapter molecule crk isoform X1 [K04438]
Crkl (117717801): crk-like protein isoform X1 [K04438]
Mapk8 (117705037): mitogen-activated protein kinase 8 isoform X1 [K04440; EC 2.7.11.24]
Mapk9 (117709966): mitogen-activated protein kinase 9 isoform X1 [K04440; EC 2.7.11.24]
Jun (117709069): transcription factor AP-1 [K04448]
Akt1 (117697536): RAC-alpha serine/threonine-protein kinase isoform X1 [K04456; EC 2.7.11.1]
Akt2 (117706636): RAC-beta serine/threonine-protein kinase isoform X1 [K04456; EC 2.7.11.1]
Akt3 (117721481): RAC-gamma serine/threonine-protein kinase isoform X1 [K04456; EC 2.7.11.1]
Akt1 (143436721): RAC-alpha serine/threonine-protein kinase [K04456; EC 2.7.11.1]
Camk2g (117705311): calcium/calmodulin-dependent protein kinase type II subunit gamma isoform X1 [K04515; EC 2.7.11.17]
Camk2d (117707719): calcium/calmodulin-dependent protein kinase type II subunit delta isoform X1 [K04515; EC 2.7.11.17]
Camk2b (117713012): calcium/calmodulin-dependent protein kinase type II subunit beta isoform X1 [K04515; EC 2.7.11.17]
Camk2a (117719604): calcium/calmodulin-dependent protein kinase type II subunit alpha isoform X1 [K04515; EC 2.7.11.17]
Rps6kb1 (117710017): ribosomal protein S6 kinase beta-1 isoform X1 [K04688; EC 2.7.11.1]
Rps6kb2 (117714029): ribosomal protein S6 kinase beta-2 isoform X1 [K04688; EC 2.7.11.1]
Cbl (117698924): E3 ubiquitin-protein ligase CBL [K04707; EC 2.3.2.27]
Cbl (143439074): E3 ubiquitin-protein ligase CBL [K04707; EC 2.3.2.27]
Erbb2 (117710649): receptor tyrosine-protein kinase erbB-2 [K05083; EC 2.7.10.1]
Erbb3 (117696453): receptor tyrosine-protein kinase erbB-3 [K05084; EC 2.7.10.1]
Erbb3 (143436376): receptor tyrosine-protein kinase erbB-3 [K05084; EC 2.7.10.1]
Erbb4 (117705699): receptor tyrosine-protein kinase erbB-4 [K05085; EC 2.7.10.1]
Nrg1 (117721623): neuregulin 1 [K05455]
Nrg2 (117719631): neuregulin 2 [K05456]
Nrg3 (117706321): neuregulin 3 [K05457]
Src (117703400): proto-oncogene tyrosine-protein kinase Src isoform X1 [K05704; EC 2.7.10.2]
Ptk2 (117718495): focal adhesion kinase 1 isoform X1 [K05725; EC 2.7.10.2]
Pak3 (117694093): serine/threonine-protein kinase PAK 3 isoform X1 [K05733; EC 2.7.11.1]
Pak4 (117721282): serine/threonine-protein kinase PAK 4 [K05734; EC 2.7.11.1]
Pak6 (117704448): serine/threonine-protein kinase PAK 6 [K05735; EC 2.7.11.1]
Pak5 (117704567): serine/threonine-protein kinase PAK 5 isoform X1 [K05736; EC 2.7.11.1]
Plcg2 (117723064): 1-phosphatidylinositol 4,5-bisphosphate phosphodiesterase gamma-2 [K05859; EC 3.1.4.11]
Shc1 (117706686): SHC-transforming protein 1 isoform X1 [K06279]
Abl1 (117702844): tyrosine-protein kinase ABL1 isoform X1 [K06619; EC 2.7.10.2]
Cdkn1b (117715314): cyclin-dependent kinase inhibitor 1B [K06624]
Cdkn1a (117724897): cyclin-dependent kinase inhibitor 1 [K06625]
Mtor (117709409): serine/threonine-protein kinase mTOR [K07203; EC 2.7.11.1]
Eif4ebp1 (117721241): eukaryotic translation initiation factor 4E-binding protein 1 [K07205]
Nck1 (117693858): NCK adaptor protein 1 [K07365]
Kras (117714902): GTPase KRas isoform X1 [K07827]
Nras (117706966): GTPase NRas [K07828]
Hbegf (117720218): heparin-binding EGF-like growth factor [K08523]
Tgfa (117715660): protransforming growth factor alpha [K08774]
Araf (117694504): serine/threonine-protein kinase A-Raf isoform X2 [K08845; EC 2.7.11.1]
Abl2 (117716080): tyrosine-protein kinase ABL2 isoform X1 [K08887; EC 2.7.10.2]
Gab1 (117723122): GRB2-associated-binding protein 1 [K09593]
Areg (117712996): amphiregulin [K09782]
Btc (117712695): betacellulin [K09783]
Ereg (117712449): proepiregulin [K09784]
117710476: signal transducer and activator of transcription 5A [K11223]
117710053: signal transducer and activator of transcription 5B [K11224]
Shc2 (117696653): SHC-transforming protein 2 [K17447]
Shc2 (143435897): SHC-transforming protein 2 [K17447]
Shc3 (117713721): SHC-transforming protein 3 [K17448]
Shc4 (117704137): SHC-transforming protein 4 [K17449]
Prkcb (117717067): protein kinase C beta type isoform X1 [K19662; EC 2.7.11.13]
Prkcg (117701003): protein kinase C gamma type isoform X1 [K19663; EC 2.7.11.13]
Prkcg (143440904): protein kinase C gamma type [K19663; EC 2.7.11.13]
Cblb (117717744): E3 ubiquitin-protein ligase CBL-B isoform X1 [K22517; EC 2.3.2.27]
